Glyoxylate cycle in Ilumatobacter fluminis

Class: Carbohydrate metabolism. Proteins placed by automatic annotation (unreviewed entries).

Sub-pathway: (S)-malate from isocitrate
Step 2 of 2: malate synthase (EC 2.3.3.9). Genes: glcB (BDK89_0482, A0A4R7HXS1)
  glyoxylate + acetyl-CoA + H2O = (S)-malate + CoA + H(+) [RHEA:18181]
